Glyoxylate cycle in Fusarium gaditjirri

Class: Carbohydrate metabolism. Proteins placed by automatic annotation (unreviewed entries).

Sub-pathway: (S)-malate from isocitrate
Step 2 of 2: malate synthase (EC 2.3.3.9). Genes: FGADI_12372 (A0A8H4SSD8)
  glyoxylate + acetyl-CoA + H2O = (S)-malate + CoA + H(+) [RHEA:18181]
